Multi-process regulation > phosphatidylinositol and inositol phosphate system > biosynthesis > myo-inositol-1-phosphate synthase (MIPS)
Phyllostachys edulis, MapMan bin assignment (PLAZA 5.0)

Identifier: 27.5.1.3
Parent bin: Multi-process regulation > phosphatidylinositol and inositol phosphate system > biosynthesis

Genes assigned to this bin (4):
PH02Gene05437, PH02Gene15254, PH02Gene35331, PH02Gene45845
